CRISPR-Cas system in Tardibacter chloracetimidivorans JJ-A5

Genome GCF_001890385.1 (Alphaproteobacteria); 1 of 46 orthologous groups present.

- Csa3, CRISPR-associated protein Csa3, CARF domain (COG3415): BSL82_RS18350 (WP_070936432.1, 120 aa), BSL82_RS19870 (WP_158010658.1, 315 aa), BSL82_RS19945 (WP_158010753.1, 318 aa)
Not found in this genome: Cas3 (COG1203), Csm5 (COG1332), Cmr4 (COG1336), Csm3 (COG1337), Cas2 (COG1343), Cas10 (COG1353), Cmr1 (COG1367), Csm2 (COG1421), Cas4 (COG1468), Csx1 (COG1517), Cas1 (COG1518), Csm4 (COG1567), Cas6 (COG1583), Cmr6 (COG1604), Cas5 (COG1688), Cmr3 (COG1769), Cas7 (COG1857), Cas3 (COG2254), Cmr5 (COG3337), Cas9 (COG3513), Cas7 (COG3649), Csm6 (COG4006), Cas4 (COG4343), Cas6a (COG5551), Cas10d (COG5930), Cas12a (COG5931), Cas3f (COG5932), Cas5f (COG5933), Cas6e (COG5934), Cas6f (COG5935), Cas7f (COG5936), Cas8a4 (COG5937), Cas8b1 (COG5938), Cas8b2 (COG5939), Cas8b3 (COG5940), Cas8c (COG5941), Cas8e (COG5942), Cas8f (COG5943), Cas8g1 (COG5944), Csb1gr7 (COG5945), Csb5gr5 (COG5946), Csc1gr5 (COG5947), Csc2gr7 (COG5948), Cse2gr11 (COG5949), Csx10gr5 (COG5950)
